Glycerophospholipid metabolism in Paenibacillus catalpae

Class: Membrane lipid metabolism. Proteins placed by automatic annotation (unreviewed entries).

Member: glycerol-3-phosphate dehydrogenase [NAD(P)(+)] (EC 1.1.1.94); glycerol-3-phosphate dehydrogenase (NAD(+)) (EC 1.1.1.8). Genes: gpsA (SAMN05216378_4862, A0A1I2FGZ5)
  sn-glycerol 3-phosphate + NAD(+) = dihydroxyacetone phosphate + NADH + H(+) [RHEA:11092]
  sn-glycerol 3-phosphate + NADP(+) = dihydroxyacetone phosphate + NADPH + H(+) [RHEA:11096]
Member: heptaprenylglyceryl phosphate synthase (EC 2.5.1.n9). Genes: pcrB (SAMN05216378_5718, A0A1I2HA35)
  sn-glycerol 1-phosphate + all-trans-heptaprenyl diphosphate = 3-heptaprenyl-sn-glycero-1-phosphate + diphosphate [RHEA:33495]
